D-galactose detoxification

Organism: Dioscorea rotundata
Source: DrotundataCyc enzyme list, placed on PMN pathways by enzyme name (computationally predicted pathway/genome database)

Identifier: PWY-3821
Synonyms: UDP-D-galatose biosynthesis (from D-galactose)
Pathway class: Detoxification
Linked pathways: UDP-α-D-glucose -> UDP-α-D-xylose biosynthesis -> sucrose biosynthesis I (from photosynthesis)
Evidence in the reference record: computational

Summary (from the reference record of this pathway):
Even at low concentrations, free galactose and its derivatives are toxic to plants. This has been shown to be due to the inhibition of incorporation of glucose into cellulose, which in turns results in an inhibition of elongation of growth. However the molecular basis galactose toxicity is unclear. Feeding inhibitory concentrations of external galactose to intact roots is linked to an increase in galactose-1-phosphate but a decrease of UDP-galactose. It was shown that galactose-1-phosphate can act as a competitive inhibitor of UTP:glucose-1-phosphate uridyl transferase thereby inhibiting the formation of UDP-glucose, a precursor of cellulose biosynthesis (note that it was subsequently argued that the concentration of galactose-1-phosphate used in the experiment is unlikely to be physiological [PMID 9225860]. Other studies using galactose-resistant cell lines offered UDP-galactose as the main toxic metabolite (resistant lines were characterized by increased levels of UDP-galactose-4-epimerase). Irrespective of the exact mode of toxicity, plants must exercise a tight control over the levels of free galactose and its phosphorylated derivatives. Although galactose degradation is often understood to occur via the transfer of the UDP moiety of UDP-glucose to galactose-1-phosphate to form UDP-galactose (Leloir pathway, see galactose degradation I (Leloir pathway)), the degradation of galactose has also been shown in plants to occur via the conversion of galactose-1-phosphate to UDP-galactose by an uridyltransferase using UTP as uridine diphosphate source. The uridylation of galactose-1-phosphate is followed by the epimerization of UDP-galactose into UDP-glucose which is thought to play a central role as 'branch point' metabolite (formation of glucose-1-phosphate for energy needs, synthesis of transportable sucrose, or cell-wall synthesis in developing seedlings).

Steps:
1. α-D-galactopyranose + ATP => H+ + α-D-galactose 1-phosphate + ADP (EC 2.7.1.6; GALACTOKIN-RXN)
   enzyme: galactokinase, encoded by DRNTG_02599
2. H+ + α-D-galactose 1-phosphate + UTP => UDP-α-D-galactose + diphosphate (EC 2.7.7.10, 2.7.7.64; UTPHEXPURIDYLYLTRANS-RXN)
   enzyme: UDP-galactose pyrophosphorylase, encoded by DRNTG_35248, DRNTG_30248
3. UDP-α-D-galactose <=> UDP-α-D-glucose (EC 5.1.3.2; UDPGLUCEPIM-RXN)
   enzyme: UDP-glucose 4-epimerase, encoded by DRNTG_31746, DRNTG_16656, DRNTG_16659, DRNTG_17816, DRNTG_02599, DRNTG_31327

Genes (8): DRNTG_02599, DRNTG_35248, DRNTG_30248, DRNTG_31746, DRNTG_16656, DRNTG_16659, DRNTG_17816, DRNTG_31327
